RNA processing > RNA homeostasis > non-canonical RNA decapping and decay
Spirodela polyrhiza, MapMan bin assignment (MapMan store resource 545)

Identifier: 16.4.4
Parent bin: RNA processing > RNA homeostasis
Child terms with annotated genes: RNA processing > RNA homeostasis > non-canonical RNA decapping and decay > decapping nuclease (DXO1) (1); RNA processing > RNA homeostasis > non-canonical RNA decapping and decay > exoribonuclease (RAT1/XRN2) (1)

RNA processing > RNA homeostasis > non-canonical RNA decapping and decay > decapping nuclease (DXO1) (1):
- spipo5g0052700

RNA processing > RNA homeostasis > non-canonical RNA decapping and decay > exoribonuclease (RAT1/XRN2) (1):
spipo5g0069200
